orange1.1g023196m.g targets
Citrus sinensis, PlantRegMap

Method: promoter scan with the factor's binding motif, no further support

Genes with the motif in their promoter (369):
orange1.1g000230m.g, orange1.1g001320m.g, orange1.1g001374m.g, orange1.1g001390m.g, orange1.1g001570m.g, orange1.1g001672m.g, orange1.1g001795m.g, orange1.1g001805m.g, orange1.1g001896m.g, orange1.1g002212m.g, orange1.1g002549m.g, orange1.1g002638m.g, orange1.1g002716m.g, orange1.1g002775m.g, orange1.1g002782m.g, orange1.1g002836m.g, orange1.1g002857m.g, orange1.1g003009m.g, orange1.1g003025m.g, orange1.1g003238m.g, orange1.1g003323m.g, orange1.1g003462m.g, orange1.1g003489m.g, orange1.1g003868m.g, orange1.1g003881m.g,
orange1.1g003903m.g, orange1.1g003970m.g, orange1.1g003989m.g, orange1.1g004456m.g, orange1.1g004815m.g, orange1.1g004928m.g, orange1.1g004976m.g, orange1.1g005028m.g, orange1.1g005156m.g, orange1.1g005183m.g, orange1.1g005247m.g, orange1.1g005554m.g, orange1.1g005668m.g, orange1.1g005707m.g, orange1.1g005790m.g, orange1.1g005846m.g, orange1.1g005865m.g, orange1.1g005938m.g, orange1.1g006222m.g, orange1.1g006252m.g, orange1.1g006464m.g, orange1.1g006793m.g, orange1.1g006966m.g, orange1.1g007017m.g, orange1.1g007216m.g,
orange1.1g007357m.g, orange1.1g007461m.g, orange1.1g007621m.g, orange1.1g008137m.g, orange1.1g008167m.g, orange1.1g008359m.g, orange1.1g008374m.g, orange1.1g008695m.g, orange1.1g008842m.g, orange1.1g009038m.g, orange1.1g009043m.g, orange1.1g009077m.g, orange1.1g009312m.g, orange1.1g009371m.g, orange1.1g009991m.g, orange1.1g010050m.g, orange1.1g010577m.g, orange1.1g010699m.g, orange1.1g010727m.g, orange1.1g010741m.g, orange1.1g010880m.g, orange1.1g010883m.g, orange1.1g011522m.g, orange1.1g011615m.g, orange1.1g011856m.g,
orange1.1g012164m.g, orange1.1g012291m.g, orange1.1g012476m.g, orange1.1g012650m.g, orange1.1g012711m.g, orange1.1g012806m.g, orange1.1g012982m.g, orange1.1g013023m.g, orange1.1g013062m.g, orange1.1g013492m.g, orange1.1g013602m.g, orange1.1g013641m.g, orange1.1g014537m.g, orange1.1g014878m.g, orange1.1g015129m.g, orange1.1g015199m.g, orange1.1g015295m.g, orange1.1g015304m.g, orange1.1g015364m.g, orange1.1g015519m.g, orange1.1g015623m.g, orange1.1g015844m.g, orange1.1g015918m.g, orange1.1g016062m.g, orange1.1g016091m.g,
orange1.1g016424m.g, orange1.1g017157m.g, orange1.1g017179m.g, orange1.1g017355m.g, orange1.1g017371m.g, orange1.1g017613m.g, orange1.1g017747m.g, orange1.1g017844m.g, orange1.1g018338m.g, orange1.1g018375m.g, orange1.1g018882m.g, orange1.1g018973m.g, orange1.1g018975m.g, orange1.1g020014m.g, orange1.1g020172m.g, orange1.1g020177m.g, orange1.1g020460m.g, orange1.1g020641m.g, orange1.1g020825m.g, orange1.1g021101m.g, orange1.1g021528m.g, orange1.1g021583m.g, orange1.1g021599m.g, orange1.1g021746m.g, orange1.1g021881m.g,
orange1.1g022057m.g, orange1.1g022468m.g, orange1.1g022713m.g, orange1.1g022790m.g, orange1.1g022802m.g, orange1.1g022806m.g, orange1.1g022918m.g, orange1.1g023065m.g, orange1.1g023495m.g, orange1.1g023588m.g, orange1.1g023653m.g, orange1.1g024432m.g, orange1.1g024490m.g, orange1.1g024519m.g, orange1.1g024682m.g, orange1.1g024716m.g, orange1.1g024792m.g, orange1.1g024800m.g, orange1.1g025241m.g, orange1.1g025518m.g, orange1.1g025817m.g, orange1.1g025865m.g, orange1.1g025880m.g, orange1.1g026345m.g, orange1.1g026642m.g,
orange1.1g026901m.g, orange1.1g026979m.g, orange1.1g027259m.g, orange1.1g027585m.g, orange1.1g027730m.g, orange1.1g027786m.g, orange1.1g028027m.g, orange1.1g028094m.g, orange1.1g028112m.g, orange1.1g028201m.g, orange1.1g028236m.g, orange1.1g028297m.g, orange1.1g028325m.g, orange1.1g028479m.g, orange1.1g028495m.g, orange1.1g028913m.g, orange1.1g029319m.g, orange1.1g029417m.g, orange1.1g029577m.g, orange1.1g030088m.g, orange1.1g030147m.g, orange1.1g030270m.g, orange1.1g030323m.g, orange1.1g030550m.g, orange1.1g030665m.g,
orange1.1g030974m.g, orange1.1g031253m.g, orange1.1g031574m.g, orange1.1g031582m.g, orange1.1g031804m.g, orange1.1g031860m.g, orange1.1g031992m.g, orange1.1g032000m.g, orange1.1g032005m.g, orange1.1g032059m.g, orange1.1g032202m.g, orange1.1g032342m.g, orange1.1g032674m.g, orange1.1g032684m.g, orange1.1g032780m.g, orange1.1g033208m.g, orange1.1g033298m.g, orange1.1g033336m.g, orange1.1g033650m.g, orange1.1g033690m.g, orange1.1g033795m.g, orange1.1g033813m.g, orange1.1g033970m.g, orange1.1g034010m.g, orange1.1g034037m.g,
orange1.1g034098m.g, orange1.1g034125m.g, orange1.1g034159m.g, orange1.1g034265m.g, orange1.1g034524m.g, orange1.1g034643m.g, orange1.1g034705m.g, orange1.1g034835m.g, orange1.1g034854m.g, orange1.1g034953m.g, orange1.1g035111m.g, orange1.1g035114m.g, orange1.1g035189m.g, orange1.1g035370m.g, orange1.1g035407m.g, orange1.1g035482m.g, orange1.1g035540m.g, orange1.1g035609m.g, orange1.1g035649m.g, orange1.1g035776m.g, orange1.1g035808m.g, orange1.1g035829m.g, orange1.1g035838m.g, orange1.1g035852m.g, orange1.1g036058m.g,
orange1.1g036081m.g, orange1.1g036294m.g, orange1.1g036354m.g, orange1.1g036478m.g, orange1.1g036523m.g, orange1.1g036609m.g, orange1.1g036936m.g, orange1.1g036950m.g, orange1.1g037346m.g, orange1.1g037348m.g, orange1.1g037361m.g, orange1.1g037393m.g, orange1.1g037441m.g, orange1.1g037464m.g, orange1.1g037567m.g, orange1.1g037588m.g, orange1.1g037610m.g, orange1.1g037634m.g, orange1.1g037739m.g, orange1.1g037764m.g, orange1.1g037966m.g, orange1.1g037968m.g, orange1.1g038002m.g, orange1.1g038171m.g, orange1.1g038273m.g,
orange1.1g038395m.g, orange1.1g038722m.g, orange1.1g038861m.g, orange1.1g038945m.g, orange1.1g038965m.g, orange1.1g038977m.g, orange1.1g039270m.g, orange1.1g039341m.g, orange1.1g039411m.g, orange1.1g039504m.g, orange1.1g039532m.g, orange1.1g039736m.g, orange1.1g039745m.g, orange1.1g039749m.g, orange1.1g039762m.g, orange1.1g039892m.g, orange1.1g039961m.g, orange1.1g040018m.g, orange1.1g040079m.g, orange1.1g040089m.g, orange1.1g040111m.g, orange1.1g040287m.g, orange1.1g040319m.g, orange1.1g040420m.g, orange1.1g040562m.g,
orange1.1g040730m.g, orange1.1g040777m.g, orange1.1g041112m.g, orange1.1g041172m.g, orange1.1g041237m.g, orange1.1g041243m.g, orange1.1g041278m.g, orange1.1g041350m.g, orange1.1g041467m.g, orange1.1g041574m.g, orange1.1g041734m.g, orange1.1g041785m.g, orange1.1g041911m.g, orange1.1g041950m.g, orange1.1g042034m.g, orange1.1g042290m.g, orange1.1g042542m.g, orange1.1g042663m.g, orange1.1g042758m.g, orange1.1g042983m.g, orange1.1g043241m.g, orange1.1g043606m.g, orange1.1g043639m.g, orange1.1g043673m.g, orange1.1g043749m.g,
orange1.1g043807m.g, orange1.1g043967m.g, orange1.1g044009m.g, orange1.1g044076m.g, orange1.1g044112m.g, orange1.1g044161m.g, orange1.1g044248m.g, orange1.1g044350m.g, orange1.1g044365m.g, orange1.1g044388m.g, orange1.1g044404m.g, orange1.1g044486m.g, orange1.1g044532m.g, orange1.1g044561m.g, orange1.1g044648m.g, orange1.1g044683m.g, orange1.1g044700m.g, orange1.1g044723m.g, orange1.1g044786m.g, orange1.1g045010m.g, orange1.1g045072m.g, orange1.1g045081m.g, orange1.1g045587m.g, orange1.1g045649m.g, orange1.1g045888m.g,
orange1.1g046088m.g, orange1.1g046112m.g, orange1.1g046124m.g, orange1.1g046136m.g, orange1.1g046176m.g, orange1.1g046251m.g, orange1.1g046277m.g, orange1.1g046297m.g, orange1.1g046322m.g, orange1.1g046459m.g, orange1.1g046507m.g, orange1.1g046740m.g, orange1.1g046833m.g, orange1.1g046861m.g, orange1.1g046884m.g, orange1.1g046914m.g, orange1.1g046963m.g, orange1.1g046967m.g, orange1.1g046981m.g, orange1.1g047154m.g, orange1.1g047159m.g, orange1.1g047169m.g, orange1.1g047217m.g, orange1.1g047252m.g, orange1.1g047298m.g,
orange1.1g047305m.g, orange1.1g047373m.g, orange1.1g047390m.g, orange1.1g047420m.g, orange1.1g047449m.g, orange1.1g047487m.g, orange1.1g047498m.g, orange1.1g047555m.g, orange1.1g047658m.g, orange1.1g048008m.g, orange1.1g048024m.g, orange1.1g048068m.g, orange1.1g048262m.g, orange1.1g048317m.g, orange1.1g048785m.g, orange1.1g048805m.g, orange1.1g048807m.g, orange1.1g048817m.g, orange1.1g048828m.g
